Pathway: Glycolysis / Gluconeogenesis - Rubrobacter radiotolerans
KEGG pathway rrd00010
Organism: Rubrobacter radiotolerans (Prokaryotes > Bacteria > Actinomycetota > Rubrobacter)
Projected from a reference pathway through KEGG orthologs, so not all of it need apply to this organism.
Class: Metabolism > Carbohydrate metabolism

[Glycolysis (Embden-Meyerhof pathway), glucose => pyruvate (module M00001, complete in this genome)]
(1) alpha-D-Glucose => alpha-D-Glucose 6-phosphate. ATP + alpha-D-Glucose <=> ADP + alpha-D-Glucose 6-phosphate (R01786, EC 2.7.1.2). Catalysed by glucokinase: RradSPS_0182, RradSPS_0781, RradSPS_3047. Alternatively: Polyphosphate + alpha-D-Glucose <=> Polyphosphate + alpha-D-Glucose 6-phosphate (R02189, EC 2.7.1.63). Catalysed by polyphosphate glucokinase: RradSPS_1162.
(2) alpha-D-Glucose 6-phosphate <=> D-Fructose 6-phosphate (R13199, EC 5.3.1.9). Catalysed by glucose-6-phosphate isomerase: RradSPS_3022.
(3) D-Fructose 6-phosphate => D-Fructose 1,6-bisphosphate. ATP + D-Fructose 6-phosphate <=> ADP + D-Fructose 1,6-bisphosphate (R00756, EC 2.7.1.11). Catalysed by 6-phosphofructokinase 1: RradSPS_1632; ATP-dependent phosphofructokinase / diphosphate-dependent phosphofructokinase: RradSPS_1865.
(4) D-Fructose 1,6-bisphosphate <=> Glycerone phosphate + D-Glyceraldehyde 3-phosphate (R01068, EC 4.1.2.13). Catalysed by fructose-bisphosphate aldolase, class I: RradSPS_0410; fructose-bisphosphate aldolase, class II: RradSPS_1112, RradSPS_2457; fructose-bisphosphate aldolase, class I: RradSPS_3024.
(5) Glycerone phosphate <=> D-Glyceraldehyde 3-phosphate. D-Glyceraldehyde 3-phosphate <=> Glycerone phosphate (R01015, EC 5.3.1.1). Catalysed by triosephosphate isomerase (TIM): RradSPS_1781.
(6) D-Glyceraldehyde 3-phosphate <=> 3-Phospho-D-glyceroyl phosphate. D-Glyceraldehyde 3-phosphate + Orthophosphate + NAD+ <=> 3-Phospho-D-glyceroyl phosphate + NADH + H+ (R01061, EC 1.2.1.12). Catalysed by glyceraldehyde 3-phosphate dehydrogenase (phosphorylating): RradSPS_1783.
(7) 3-Phospho-D-glyceroyl phosphate <=> 3-Phospho-D-glycerate. ATP + 3-Phospho-D-glycerate <=> ADP + 3-Phospho-D-glyceroyl phosphate (R01512, EC 2.7.2.3). Catalysed by phosphoglycerate kinase: RradSPS_1782.
(8) 3-Phospho-D-glycerate <=> 2-Phospho-D-glycerate. 2-Phospho-D-glycerate <=> 3-Phospho-D-glycerate (R01518, EC 5.4.2.11, 5.4.2.12). Catalysed by 2,3-bisphosphoglycerate-dependent phosphoglycerate mutase: RradSPS_1228; 2,3-bisphosphoglycerate-independent phosphoglycerate mutase: RradSPS_0297.
(9) 2-Phospho-D-glycerate <=> Phosphoenolpyruvate. 2-Phospho-D-glycerate <=> Phosphoenolpyruvate + H2O (R00658, EC 4.2.1.11). Catalysed by enolase 1/2/3: RradSPS_0799.
(10) Phosphoenolpyruvate => Pyruvate. ATP + Pyruvate <=> ADP + Phosphoenolpyruvate (R00200, EC 2.7.1.40). Catalysed by pyruvate kinase: RradSPS_0800.

[Gluconeogenesis, oxaloacetate => fructose-6P (module M00003, complete in this genome)]
(1) Oxaloacetate => Phosphoenolpyruvate. ATP + Oxaloacetate <=> ADP + Phosphoenolpyruvate + CO2 (R00341, EC 4.1.1.49). Catalysed by phosphoenolpyruvate carboxykinase (ATP): RradSPS_2185.
(2) Phosphoenolpyruvate <=> 2-Phospho-D-glycerate. Reaction R00658 (RradSPS_0799), as in step 9 of module M00001.
(3) 2-Phospho-D-glycerate <=> 3-Phospho-D-glycerate. Reaction R01518 (RradSPS_1228, RradSPS_0297), as in step 8 of module M00001.
(4) 3-Phospho-D-glycerate <=> 3-Phospho-D-glyceroyl phosphate. Reaction R01512 (RradSPS_1782), as in step 7 of module M00001.
(5) 3-Phospho-D-glyceroyl phosphate <=> D-Glyceraldehyde 3-phosphate. Reaction R01061 (RradSPS_1783), as in step 6 of module M00001.
(6) D-Glyceraldehyde 3-phosphate <=> Glycerone phosphate. Reaction R01015 (RradSPS_1781), as in step 5 of module M00001.
(7) Glycerone phosphate + D-Glyceraldehyde 3-phosphate <=> D-Fructose 1,6-bisphosphate. Reaction R01068 (RradSPS_0410, RradSPS_1112, RradSPS_2457, RradSPS_3024), as in step 4 of module M00001.
(8) D-Fructose 1,6-bisphosphate => D-Fructose 6-phosphate. D-Fructose 1,6-bisphosphate + H2O <=> D-Fructose 6-phosphate + Orthophosphate (R00762, EC 3.1.3.11). Catalysed by fructose-1,6-bisphosphatase II: RradSPS_1598.

[Pyruvate oxidation, pyruvate => acetyl-CoA (module M00307, complete in this genome)]
(1) Pyruvate + Thiamin diphosphate => 2-(alpha-Hydroxyethyl)thiamine diphosphate. Pyruvate + Thiamin diphosphate <=> 2-(alpha-Hydroxyethyl)thiamine diphosphate + CO2 (R00014, EC 1.2.4.1). Catalysed by pyruvate dehydrogenase E1 component subunit alpha: RradSPS_0481; pyruvate dehydrogenase E1 component subunit beta: RradSPS_0482.
(2) 2-(alpha-Hydroxyethyl)thiamine diphosphate + Enzyme N6-(lipoyl)lysine <=> [Dihydrolipoyllysine-residue acetyltransferase] S-acetyldihydrolipoyllysine + Thiamin diphosphate (R03270, EC 1.2.4.1). Catalysed by pyruvate dehydrogenase E1 component subunit alpha: RradSPS_0481; pyruvate dehydrogenase E1 component subunit beta: RradSPS_0482.
(3) [Dihydrolipoyllysine-residue acetyltransferase] S-acetyldihydrolipoyllysine <=> Acetyl-CoA + Enzyme N6-(dihydrolipoyl)lysine. Acetyl-CoA + Enzyme N6-(dihydrolipoyl)lysine <=> CoA + [Dihydrolipoyllysine-residue acetyltransferase] S-acetyldihydrolipoyllysine (R02569, EC 2.3.1.12). Catalysed by pyruvate dehydrogenase E2 component (dihydrolipoyllysine-residue acetyltransferase): RradSPS_0483, RradSPS_0579, RradSPS_1649, RradSPS_2476.
* Alternative to steps 1-3: Pyruvate => Acetyl-CoA. Pyruvate + CoA + NAD+ <=> Acetyl-CoA + CO2 + NADH + H+ (R00209, EC 1.2.1.104). Catalysed by pyruvate dehydrogenase E1 component subunit alpha: RradSPS_0481; pyruvate dehydrogenase E1 component subunit beta: RradSPS_0482; dihydrolipoyl dehydrogenase: RradSPS_0395; pyruvate dehydrogenase E2 component (dihydrolipoyllysine-residue acetyltransferase): RradSPS_0483, RradSPS_0579, RradSPS_1649, RradSPS_2476.
(4) Enzyme N6-(dihydrolipoyl)lysine <=> Enzyme N6-(lipoyl)lysine. Enzyme N6-(dihydrolipoyl)lysine + NAD+ <=> Enzyme N6-(lipoyl)lysine + NADH + H+ (R07618, EC 1.8.1.4). Catalysed by dihydrolipoyl dehydrogenase: RradSPS_0395.

[Further reactions]
* beta-D-Glucose => beta-D-Glucose 6-phosphate. ATP + beta-D-Glucose <=> ADP + beta-D-Glucose 6-phosphate (R01600, EC 2.7.1.2). Catalysed by glucokinase: RradSPS_0182, RradSPS_0781, RradSPS_3047.
* beta-D-Glucose => beta-D-Glucose 6-phosphate. Polyphosphate + beta-D-Glucose <=> Polyphosphate + beta-D-Glucose 6-phosphate (R02187, EC 2.7.1.63). Catalysed by polyphosphate glucokinase: RradSPS_1162.
* alpha-D-Glucose 6-phosphate <=> beta-D-Glucose 6-phosphate (R02739, EC 5.3.1.9). Catalysed by glucose-6-phosphate isomerase: RradSPS_3022.
* alpha-D-Glucose 6-phosphate <=> beta-D-Fructose 6-phosphate (R02740, EC 5.3.1.9). Catalysed by glucose-6-phosphate isomerase: RradSPS_3022.
* D-Fructose 6-phosphate <=> D-Fructose 1,6-bisphosphate. Diphosphate + D-Fructose 6-phosphate <=> Orthophosphate + D-Fructose 1,6-bisphosphate (R00764, EC 2.7.1.90). Catalysed by ATP-dependent phosphofructokinase / diphosphate-dependent phosphofructokinase: RradSPS_1865.
* Pyruvate <=> Phosphoenolpyruvate. ATP + Pyruvate + Orthophosphate <=> AMP + Phosphoenolpyruvate + Diphosphate (R00206, EC 2.7.9.1). Catalysed by pyruvate, orthophosphate dikinase: RradSPS_2983.
* Acetate => Acetyl-CoA. ATP + Acetate + CoA <=> AMP + Diphosphate + Acetyl-CoA (R00235, EC 6.2.1.1). Catalysed by acetyl-CoA synthetase: RradSPS_0746.
* Ethanol <=> Acetaldehyde. Ethanol + NAD+ <=> Acetaldehyde + NADH + H+ (R00754, EC 1.1.1.1). Catalysed by S-(hydroxymethyl)glutathione dehydrogenase / alcohol dehydrogenase: RradSPS_1982; alcohol dehydrogenase, propanol-preferring: RradSPS_2495, RradSPS_3060.

[Modules complete in this genome]
* Glycolysis, core module involving three-carbon compounds (M00002)
* Gluconeogenesis, oxaloacetate => fructose-6P (M00003)
* Glycolysis (Embden-Meyerhof pathway), glucose => pyruvate (M00001)
* Pyruvate oxidation, pyruvate => acetyl-CoA (M00307)
